Organism: Micromonospora pallida. Proteins placed by automatic annotation (unreviewed entries).

Sub-pathway: UDP-N-acetyl-alpha-D-glucosamine from N-acetyl-alpha-D-glucosamine 1-phosphate
Step 1 of 1: UDP-N-acetylglucosamine diphosphorylase (EC 2.7.7.23); glucosamine-1-phosphate N-acetyltransferase (EC 2.3.1.157). Genes: glmU (GA0074692_4343, A0A1C6T3Y5)
  N-acetyl-alpha-D-glucosamine 1-phosphate + UTP + H(+) = UDP-N-acetyl-alpha-D-glucosamine + diphosphate [RHEA:13509]
  alpha-D-glucosamine 1-phosphate + acetyl-CoA = N-acetyl-alpha-D-glucosamine 1-phosphate + CoA + H(+) [RHEA:13725]

Pathway: UDP-N-acetyl-alpha-D-glucosamine biosynthesis (nucleotide-sugar biosynthesis) in Micromonospora pallida.
